Organism: Tolumonas auensis DSM 9187, genome GCF_000023065.1 (Gammaproteobacteria); 41 of 67 orthologous groups of one pathway present.

- DusA, tRNA-dihydrouridine synthase (COG0042; EC 1.3.1.91): TOLA_RS07345 (WP_015878526.1, 327 aa), TOLA_RS12895 (WP_015879576.1, 322 aa), TOLA_RS13900 (WP_015879766.1, 338 aa)
  (1) 5,6-dihydrouridine(20) in tRNA + NADP(+) = uridine(20) in tRNA + NADPH + H(+). (2) 5,6-dihydrouridine(20) in tRNA + NAD(+) = uridine(20) in tRNA + NADH + H(+)
- MiaA, tRNA A37 N6-isopentenylltransferase MiaA (COG0324; EC 2.5.1.75): TOLA_RS12130 (WP_049759219.1, 298 aa)
  adenosine(37) in tRNA + dimethylallyl diphosphate = N(6)-dimethylallyladenosine(37) in tRNA + diphosphate
- MiaB, tRNA A37 methylthiotransferase MiaB (COG0621; EC 2.8.4.3): TOLA_RS05030 (WP_012729205.1, 442 aa), TOLA_RS13865 (WP_015879759.1, 476 aa)
  N(6)-dimethylallyladenosine(37) in tRNA + (sulfur carrier)-SH + AH2 + 2 S-adenosyl-L-methionine = 2-methylsulfanyl-N(6)-dimethylallyladenosine(37) in tRNA + (sulfur carrier)-H + 5'-deoxyadenosine + L-methionine + A + S-adenosyl-L-homocysteine + 2 H(+)
- TsaB, tRNA A37 threonylcarbamoyladenosine modification protein TsaB (COG1214): TOLA_RS05490 (WP_171804901.1, 238 aa)
- TsaC, tRNA A37 threonylcarbamoyladenosine synthetase subunit TsaC/SUA5/YrdC (COG0009; EC 2.7.7.87): TOLA_RS00820 (WP_012728388.1, 186 aa), TOLA_RS04855 (WP_012729173.1, 206 aa)
  L-threonine + hydrogencarbonate + ATP = L-threonylcarbamoyladenylate + diphosphate + H2O
- TsaD, tRNA A37 threonylcarbamoyltransferase TsaD (COG0533; EC 2.3.1.234): TOLA_RS13575 (WP_015879711.1, 339 aa)
  L-threonylcarbamoyladenylate + adenosine(37) in tRNA = N(6)-L-threonylcarbamoyladenosine(37) in tRNA + AMP + H(+)
- TsaE, tRNA A37 threonylcarbamoyladenosine biosynthesis protein TsaE (COG0802): TOLA_RS12145 (WP_015879454.1, 155 aa)
- TcdA, tRNA A37 threonylcarbamoyladenosine dehydratase (COG1179): TOLA_RS01430 (WP_012728500.1, 259 aa)
- TrmB, tRNA G46 N7-methylase TrmB (COG0220; EC 2.1.1.33): TOLA_RS04935 (WP_041609703.1, 235 aa)
  guanosine(46) in tRNA + S-adenosyl-L-methionine = N(7)-methylguanosine(46) in tRNA + S-adenosyl-L-homocysteine
- TrmD, tRNA G37 N-methylase TrmD (COG0336; EC 2.1.1.228): TOLA_RS15215 (WP_015880005.1, 249 aa)
  guanosine(37) in tRNA + S-adenosyl-L-methionine = N(1)-methylguanosine(37) in tRNA + S-adenosyl-L-homocysteine + H(+)
- MnmA, tRNA U34 2-thiouridine synthase MnmA/TrmU, contains the PP-loop ATPase domain (COG0482; EC 2.8.1.13): TOLA_RS11820 (WP_015879390.1, 369 aa)
  S-sulfanyl-L-cysteinyl-[protein] + uridine(34) in tRNA + AH2 + ATP = 2-thiouridine(34) in tRNA + L-cysteinyl-[protein] + A + AMP + diphosphate + H(+)
- MnmC, tRNA U34 5-methylaminomethyl-2-thiouridine-forming methyltransferase MnmC (COG4121; EC 2.1.1.61): TOLA_RS08020 (WP_015878656.1, 636 aa)
  5-aminomethyl-2-thiouridine(34) in tRNA + S-adenosyl-L-methionine = 5-methylaminomethyl-2-thiouridine(34) in tRNA + S-adenosyl-L-homocysteine + H(+)
- MnmE, tRNA U34 5-carboxymethylaminomethyl modifying GTPase MnmE/TrmE (COG0486): TOLA_RS16235 (WP_015880203.1, 453 aa)
- MnmG, tRNA U34 5-carboxymethylaminomethyl modifying enzyme MnmG/GidA (COG0445): TOLA_RS16130 (WP_015880181.1, 629 aa)
- PcnB, tRNA nucleotidyltransferase/poly(A) polymerase (COG0617; EC 2.7.7.72): TOLA_RS11670 (WP_041609873.1, 508 aa), TOLA_RS13555 (WP_015879707.1, 410 aa)
  a tRNA precursor + 2 CTP + ATP = a tRNA with a 3' CCA end + 3 diphosphate
- QueA, S-adenosylmethionine:tRNA-ribosyltransferase-isomerase (queuine synthetase) (COG0809; EC 2.4.99.17): TOLA_RS10325 (WP_015879098.1, 348 aa)
  7-aminomethyl-7-carbaguanosine(34) in tRNA + S-adenosyl-L-methionine = epoxyqueuosine(34) in tRNA + adenine + L-methionine + 2 H(+)
- QueC, 7-cyano-7-deazaguanine synthase (queuosine biosynthesis) (COG0603; EC 6.3.4.20): TOLA_RS04865 (WP_012729175.1, 232 aa)
  7-carboxy-7-carbaguanine + NH4(+) + 2 ATP = 7-cyano-7-carbaguanine + 2 AMP + 2 diphosphate + 2 H(+)
- QueD, 6-pyruvoyl-tetrahydropterin synthase (COG0720; EC 4.1.2.50): TOLA_RS03900 (WP_012728987.1, 292 aa)
  7,8-dihydroneopterin 3'-triphosphate + H2O = 6-carboxy-5,6,7,8-tetrahydropterin + triphosphate + acetaldehyde + 2 H(+)
- QueE, 7-carboxy-7-deazaguanine synthase NrdG/QueE (COG0602; EC:4.3.99.3): TOLA_RS02000 (WP_012728609.1, 158 aa), TOLA_RS12710 (WP_015879539.1, 225 aa)
  6-carboxy-5,6,7,8-tetrahydropterin + H(+) = 7-carboxy-7-carbaguanine + NH4(+)
- QueFC, NADPH-dependent 7-cyano-7-deazaguanine reductase QueF, C-terminal domain (COG0780; EC 1.7.1.13): TOLA_RS02555 (WP_012728721.1, 283 aa)
  7-aminomethyl-7-carbaguanine + 2 NADP(+) = 7-cyano-7-carbaguanine + 2 NADPH + 3 H(+)
- QueG, Epoxyqueuosine reductase QueG (queuosine biosynthesis) (COG1600; EC 1.17.99.6): TOLA_RS12155 (WP_015879456.1, 375 aa)
  epoxyqueuosine(34) in tRNA + AH2 = queuosine(34) in tRNA + A + H2O
- Gcd14, tRNA A58 N-methylase Trm61 (COG2519; EC 2.1.1.220): TOLA_RS03595 (WP_012728927.1, 248 aa)
  adenosine(58) in tRNA + S-adenosyl-L-methionine = N(1)-methyladenosine(58) in tRNA + S-adenosyl-L-homocysteine + H(+)
- SpoU, tRNA G18 (ribose-2'-O)-methylase SpoU (COG0566; EC 2.1.1.34): TOLA_RS13245 (WP_015879648.1, 245 aa)
  guanosine(18) in tRNA + S-adenosyl-L-methionine = 2'-O-methylguanosine(18) in tRNA + S-adenosyl-L-homocysteine + H(+)
- TadA, tRNA(Arg) A34 adenosine deaminase TadA (COG0590; EC 3.5.4.33): TOLA_RS10495 (WP_015879132.1, 164 aa), TOLA_RS11640 (WP_015879359.1, 203 aa)
  adenosine(34) in tRNA + H2O + H(+) = inosine(34) in tRNA + NH4(+)
- RluF, tRNA(Tyr)-35 pseudouridylate synthase RluF (COG1187): TOLA_RS04860 (WP_012729174.1, 348 aa), TOLA_RS07140 (WP_015878484.1, 231 aa)
- Tgt, Queuine/archaeosine tRNA-ribosyltransferase (COG0343; EC 2.4.2.29): TOLA_RS10320 (WP_015879097.1, 373 aa)
  7-aminomethyl-7-carbaguanine + guanosine(34) in tRNA = 7-aminomethyl-7-carbaguanosine(34) in tRNA + guanine
- TilS, tRNA(Ile)-lysidine synthase TilS/MesJ or tRNA-C32 2-thiocytidine synthase TtcA (COG0037; EC 6.3.4.19;EC 2.8.1.-): TOLA_RS04230 (WP_218916117.1, 446 aa), TOLA_RS11190 (WP_015879271.1, 302 aa)
  cytidine(34) in tRNA(Ile2) + L-lysine + ATP = lysidine(34) in tRNA(Ile2) + AMP + diphosphate + H(+)
- TmcA, tRNA(Met) C34 N-acetyltransferase TmcA (COG1444; EC 2.3.1.193): TOLA_RS15505 (WP_015880058.1, 691 aa)
  cytidine(34) in elongator tRNA(Met) + acetyl-CoA + ATP + H2O = N(4)-acetylcytidine(34) in elongator tRNA(Met) + ADP + phosphate + CoA + H(+)
- Trm4, tRNA-C34 or C48 C5-methylase Trm4/Trm9 (COG0144; EC:2.1.1.229;EC 2.1.1.-): TOLA_RS00780 (WP_012728380.1, 433 aa), TOLA_RS03095 (WP_012728828.1, 403 aa)
  5-(carboxymethyl)uridine(34) in tRNA + S-adenosyl-L-methionine = 5-(2-methoxy-2-oxoethyl)uridine(34) in tRNA + S-adenosyl-L-homocysteine
- Trm7, tRNA-C32/G34 (ribose-2'-O)-methylase Trm7 (COG0293; EC 2.1.1.205): TOLA_RS11445 (WP_015879319.1, 209 aa)
  cytidine(32)/guanosine(34) in tRNA + 2 S-adenosyl-L-methionine = 2'-O-methylcytidine(32)/2'-O-methylguanosine(34) in tRNA + 2 S-adenosyl-L-homocysteine + 2 H(+)
- TrmA, tRNA/tmRNA/rRNA uracil-C5-methylase, TrmA/RlmC/RlmD family (COG2265; EC 2.1.1.35;EC 2.1.1.189;EC 2.1.1.190): TOLA_RS01980 (WP_012728605.1, 367 aa), TOLA_RS13390 (WP_015879674.1, 447 aa), TOLA_RS14035 (WP_015879788.1, 440 aa)
  uridine(54) in tRNA + S-adenosyl-L-methionine = 5-methyluridine(54) in tRNA + S-adenosyl-L-homocysteine + H(+); uridine(747) in 23S rRNA + S-adenosyl-L-methionine = 5-methyluridine(747) in 23S rRNA + S-adenosyl-L-homocysteine + H(+); uridine(1939) in 23S rRNA + S-adenosyl-L-methionine = 5-methyluridine(1939) in 23S rRNA + S-adenosyl-L-homocysteine + H(+)
- TrmJ, tRNA-C32,U32 (ribose-2'-O)-methylase TrmJ or a related methyltransferase (COG0565; EC 2.1.1.200): TOLA_RS10275 (WP_041609519.1, 242 aa)
  (1) cytidine(32) in tRNA + S-adenosyl-L-methionine = 2'-O-methylcytidine(32) in tRNA + S-adenosyl-L-homocysteine + H(+). (2) uridine(32) in tRNA + S-adenosyl-L-methionine = 2'-O-methyluridine(32) in tRNA + S-adenosyl-L-homocysteine + H(+)
- CmoM, tRNA-U34 5-carboxymethoxyuridine methylase CmoM (COG2227; EC:2.1.1.-): TOLA_RS00870 (WP_012728391.1, 724 aa), TOLA_RS01685 (WP_012728552.1, 197 aa), TOLA_RS07305 (WP_015878518.1, 232 aa), TOLA_RS15610 (WP_015880078.1, 592 aa)
- TapT, tRNA-U47 aminocarboxypropyltransferase TapT (COG1187; EC:2.5.1.25): TOLA_RS04860 (WP_012729174.1, 348 aa), TOLA_RS07140 (WP_015878484.1, 231 aa)
  a uridine in tRNA + S-adenosyl-L-methionine = a 3-[(3S)-3-amino-3-carboxypropyl]uridine in tRNA + S-methyl-5'-thioadenosine + H(+)
- TrmL, tRNA(Leu) C34 or U34 (ribose-2'-O)-methylase TrmL, contains SPOUT domain (COG0219; EC 2.1.1.207): TOLA_RS00760 (WP_012728376.1, 154 aa)
  (1) cytidine(34) in tRNA + S-adenosyl-L-methionine = 2'-O-methylcytidine(34) in tRNA + S-adenosyl-L-homocysteine + H(+). (2) 5-carboxymethylaminomethyluridine(34) in tRNA(Leu) + S-adenosyl-L-methionine = 5-carboxymethylaminomethyl-2'-O-methyluridine(34) in tRNA(Leu) + S-adenosyl-L-homocysteine + H(+)
- TrmN6, tRNA1(Val) A37 N6-methylase TrmN6 (COG4123; EC 2.1.1.223): TOLA_RS04990 (WP_218916118.1, 218 aa), TOLA_RS12320 (WP_015879474.1, 369 aa)
  adenosine(37) in tRNA1(Val) + S-adenosyl-L-methionine = N(6)-methyladenosine(37) in tRNA1(Val) + S-adenosyl-L-homocysteine + H(+)
- TrmO, tRNA (Thr-GGU) A37 N6-methylase (COG1720; EC 2.1.1.-): TOLA_RS04250 (WP_012729057.1, 241 aa)
- Trm14, tRNA-G6 N2-methylase Trm14 (COG0116; EC 2.1.1.256): TOLA_RS07250 (WP_015878505.1, 712 aa)
  guanosine(6) in tRNA + S-adenosyl-L-methionine = N(2)-methylguanosine(6) in tRNA + S-adenosyl-L-homocysteine + H(+)
- TruA, tRNA-U38,U39,U40 pseudouridine synthase TruA (COG0101; EC 5.4.99.12): TOLA_RS07995 (WP_015878651.1, 261 aa)
  uridine(38/39/40) in tRNA = pseudouridine(38/39/40) in tRNA
- TruB, tRNA-U55 pseudouridine synthase TruB (COG0130; EC 5.4.99.25): TOLA_RS11390 (WP_015879310.1, 324 aa)
  uridine(55) in tRNA = pseudouridine(55) in tRNA
- TruD, tRNA(Glu) U13 pseudouridine synthase TruD (COG0585; EC 5.4.99.27): TOLA_RS13995 (WP_015879780.1, 353 aa)
  uridine(13) in tRNA = pseudouridine(13) in tRNA
Not found in this genome: MiaE (COG4445), Bud32 (COG3642), Pcc1 (COG2892), Trm11 (COG1041), CCA1 (COG1746), Cgi121 (COG1617), Pus10 (COG1258), SEN2 (COG1676), SelU (COG2603), Tan1 (COG1818), Thg1 (COG4021), TiaS (COG1571), TmcAL (COG1323), Trl1 (COG5324), Trm5 (COG2520), TrmFO (COG1206), Dcm (COG0270), CmoB (COG0500), TrmK (COG2384), TrmR (COG4122), TrmY (COG1901), Trm1 (COG1867), Trm10 (COG2419), Tyw1 (COG0731), Tyw3 (COG1590),  (COG2117)

Pathway or system: tRNA modification.
